Organism: Azomonas macrocytogenes. Proteins placed by automatic annotation (unreviewed entries).

Sub-pathway: dUMP from dCTP (dUTP route)
Step 1 of 2: dCTP deaminase (EC 3.5.4.13). Genes: dcd (FHR87_000682, A0A839T011)
  dCTP + H2O + H(+) = dUTP + NH4(+) [RHEA:22680]
Step 2 of 2: dUTP diphosphatase (EC 3.6.1.23). Genes: dut (FHR87_001892, A0A839T4S3)
  dUTP + H2O = dUMP + diphosphate + H(+) [RHEA:10248]

Pathway: dUMP biosynthesis (pyrimidine metabolism) in Azomonas macrocytogenes.
